Fatty acid metabolism in Oreotrochilus melanogaster

Class: Lipid metabolism. Proteins placed by automatic annotation (unreviewed entries).

Member: palmitoyl-CoA hydrolase (EC 3.1.2.2). Genes: Acot11 (OREMEL_R07442, A0A7L3NHJ9)
  hexadecanoyl-CoA + H2O = hexadecanoate + CoA + H(+) [RHEA:16645]
  tetradecanoyl-CoA + H2O = tetradecanoate + CoA + H(+) [RHEA:40119]
  dodecanoyl-CoA + H2O = dodecanoate + CoA + H(+) [RHEA:30135]
  butanoyl-CoA + H2O = butanoate + CoA + H(+) [RHEA:40111]
Member. Genes: Acot12 (OREMEL_R04229, A0A7L3MV40)
  butanoyl-CoA + H2O = butanoate + CoA + H(+) [RHEA:40111]
Other members. Genes: Tmem189 (OREMEL_R09591, A0A7L3MZT0)
